MapMan bin: Lipid metabolism > glycerolipid biosynthesis > phosphatidylethanolamine > CDP-ethanolamine pathway > serine decarboxylase
Species: Chlamydomonas reinhardtii
Database: MapMan bin assignment (PLAZA 5.0)
Identifier: 5.2.4.1.1
Parent bin: Lipid metabolism > glycerolipid biosynthesis > phosphatidylethanolamine > CDP-ethanolamine pathway

Genes assigned to this bin (1):
- CHLRE_01g038250v5 (uncharacterized protein)
